Cellular respiration > pyruvate oxidation > mitochondrial pyruvate dehydrogenase complex > component E1 heterodimer > subunit alpha
Panicum hallii, MapMan bin assignment (PLAZA 5.0)

Identifier: 2.2.1.1.1
Parent bin: Cellular respiration > pyruvate oxidation > mitochondrial pyruvate dehydrogenase complex > component E1 heterodimer

Genes assigned to this bin (2):
- Pahal.1G385000
- Pahal.4G273500
